One subsystem of EMBL GEMs Bradyrhizobium lablabi GAS522, a genome-scale metabolic model of Bradyrhizobium lablabi GAS522: 8 reactions and 2 genes.
The model file names no subsystems; reactions are grouped by the subsystem or pathway that their identifiers have in BiGG, VMH, KEGG or MetaCyc, so a group may be only a fragment of its pathway.

- O2 + Ethanesulfonate + Flavin mononucleotide reduced => Acetaldehyde + FMN + H+ + H2O + Sulfite in the cytosol. FMN dependent monooxygenase  ethanesulfonate, encoded by WP_074824224.1.
- 4 H+ + 3 Nicotinamide adenine dinucleotide phosphate - reduced + Sulfite => 3 H2O + Hydrogen sulfide + 3 Nicotinamide adenine dinucleotide phosphate in the cytosol. Sulfite reductase  NADPH2 (EC 1.8.1.2), encoded by WP_074829876.1.
- Methanesulfonate + O2 + Flavin mononucleotide reduced => Formaldehyde + FMN + H+ + H2O + Sulfite in the cytosol. FmnRD dependent monooxygenase  methanesulfonate, encoded by WP_074824224.1.
- O2 + Butanesulfonate + Flavin mononucleotide reduced => Butanal + FMN + H+ + H2O + Sulfite in the cytosol. FMN dependent monooxygenase  butanesulfonate, encoded by WP_074824224.1.
- O2 + Flavin mononucleotide reduced + Hexanesulfonate => FMN + H+ + H2O + Sulfite + Hexanal in the cytosol. FMN dependent monooxygenase  hexanesulfonate, encoded by WP_074824224.1.
- O2 + Taurine + Flavin mononucleotide reduced => FMN + H+ + H2O + Sulfite + Aminoacetaldehyde in the cytosol. FMN dependent monooxygenase  taurine, encoded by WP_074824224.1.
- O2 + Flavin mononucleotide reduced + Sulfoacetate => FMN + Glyoxylate + H+ + H2O + Sulfite in the cytosol. FMN dependent monooxygenase  sulfoacetate, encoded by WP_074824224.1.
- O2 + Flavin mononucleotide reduced + Isethionate => FMN + Glycolaldehyde + H+ + H2O + Sulfite in the cytosol. FMN dependent monooxygenase  isethionate, encoded by WP_074824224.1.

Genes: WP_074824224.1, WP_074829876.1

Subsystem: Phosphate and sulfur